Organism: Populus alba x Populus glandulosa

Ligands in cell-cell communication lists:
1. Pag.A09G000933.2.v3.1: listed by PlantPhoneDB; from orthologs
2. Pag.B09G000950.2.v3.1: listed by PlantPhoneDB; from orthologs

Receptor: Pag.B14G000977.2.v3.1